# Glycine, serine and threonine metabolism - Pseudemcibacter aquimaris
KEGG pathway paqi00260
Organism: Pseudemcibacter aquimaris (Prokaryotes > Bacteria > Alphaproteobacteria > Pseudemcibacter)
The steps and any description are KEGG's general ones. This genome's genes are matched to them by orthology.
Class: Metabolism > Amino acid metabolism

Serine is derived from 3-phospho-D-glycerate, an intermediate of glycolysis, and glycine is derived from serine. Threonine is an essential amino acid, which animals cannot synthesize. In bacteria and plants, threonine is derived from aspartate.

Threonine biosynthesis, aspartate => homoserine => threonine (module M00018, complete in this genome)
1. L-Aspartate => 4-Phospho-L-aspartate. ATP + L-Aspartate <=> ADP + 4-Phospho-L-aspartate (R00480, EC 2.7.2.4). Catalysed by aspartate kinase: KW060_15325.
2. 4-Phospho-L-aspartate => L-Aspartate 4-semialdehyde. L-Aspartate 4-semialdehyde + Orthophosphate + NADP+ <=> 4-Phospho-L-aspartate + NADPH + H+ (R02291, EC 1.2.1.11). Catalysed by aspartate-semialdehyde dehydrogenase: KW060_00360.
3. L-Aspartate 4-semialdehyde <=> L-Homoserine. L-Homoserine + NAD+ <=> L-Aspartate 4-semialdehyde + NADH + H+ (R01773, EC 1.1.1.3). Catalysed by homoserine dehydrogenase: KW060_03730. Alternatively: L-Homoserine + NADP+ <=> L-Aspartate 4-semialdehyde + NADPH + H+ (R01775, EC 1.1.1.3). Catalysed by homoserine dehydrogenase: KW060_03730.
4. L-Homoserine => O-Phospho-L-homoserine. ATP + L-Homoserine <=> ADP + O-Phospho-L-homoserine (R01771, EC 2.7.1.39). Catalysed by homoserine kinase type II: KW060_02170.
5. O-Phospho-L-homoserine => L-Threonine. O-Phospho-L-homoserine + H2O <=> L-Threonine + Orthophosphate (R01466, EC 4.2.3.1). Catalysed by threonine synthase: thrC (KW060_02365), KW060_13020.

Serine biosynthesis, glycerate-3P => serine (module M00020, complete in this genome)
1. 3-Phospho-D-glycerate <=> 3-Phosphonooxypyruvate. 3-Phospho-D-glycerate + NAD+ <=> 3-Phosphonooxypyruvate + NADH + H+ (R01513, EC 1.1.1.95). Catalysed by D-3-phosphoglycerate dehydrogenase / 2-oxoglutarate reductase: serA (KW060_01510), KW060_09155.
2. 3-Phosphonooxypyruvate <=> O-Phospho-L-serine. O-Phospho-L-serine + 2-Oxoglutarate <=> 3-Phosphonooxypyruvate + L-Glutamate (R04173, EC 2.6.1.52). Catalysed by phosphoserine aminotransferase: KW060_01505.
3. O-Phospho-L-serine => L-Serine. O-Phospho-L-serine + H2O <=> L-Serine + Orthophosphate (R00582, EC 3.1.3.3). Catalysed by phosphoserine phosphatase: serB (KW060_10300).

Glycine cleavage system (module M00621, complete in this genome)
1. Glycine + Lipoylprotein <=> [Protein]-S8-aminomethyldihydrolipoyllysine + CO2 (R03425, EC 1.4.4.2). Catalysed by glycine cleavage system P protein (glycine dehydrogenase) subunit 1: gcvPA (KW060_02145); glycine cleavage system P protein (glycine dehydrogenase) subunit 2: gcvPB (KW060_02140).
2. [Protein]-S8-aminomethyldihydrolipoyllysine + Tetrahydrofolate <=> Dihydrolipoylprotein + 5,10-Methylenetetrahydrofolate + Ammonia (R04125, EC 2.1.2.10). Catalysed by glycine cleavage system T protein (aminomethyltransferase): KW060_01100, gcvT (KW060_02155), KW060_13905.
3. Dihydrolipoylprotein => Lipoylprotein. Dihydrolipoylprotein + NAD+ <=> Lipoylprotein + NADH + H+ (R03815, EC 1.8.1.4). Catalysed by dihydrolipoyl dehydrogenase: KW060_04760, lpdA (KW060_06675), lpdA (KW060_14660).
4. From the substrate of step 2: Glycine + Tetrahydrofolate => Ammonia + 5,10-Methylenetetrahydrofolate. Glycine + Tetrahydrofolate + NAD+ <=> 5,10-Methylenetetrahydrofolate + Ammonia + CO2 + NADH + H+ (R01221, EC 1.4.1.27). Catalysed by glycine cleavage system P protein (glycine dehydrogenase) subunit 1: gcvPA; glycine cleavage system P protein (glycine dehydrogenase) subunit 2: gcvPB; dihydrolipoyl dehydrogenase: KW060_04760, lpdA; glycine cleavage system T protein (aminomethyltransferase): KW060_01100, gcvT, KW060_13905; glycine cleavage system H protein: gcvH (KW060_02150).

Further reactions
* Glycine <=> L-Serine. 5,10-Methylenetetrahydrofolate + Glycine + H2O <=> Tetrahydrofolate + L-Serine (R00945, EC 2.1.2.1). Catalysed by glycine hydroxymethyltransferase: KW060_03995.
* L-Serine => Pyruvate. L-Serine <=> Pyruvate + Ammonia (R00220, EC 4.3.1.17, 4.3.1.19). Catalysed by L-serine dehydratase: KW060_00680; threonine dehydratase: KW060_03700, KW060_03935, KW060_04830.
* L-2,4-Diaminobutanoate => 1,3-Diaminopropane. L-2,4-Diaminobutanoate <=> 1,3-Diaminopropane + CO2 (R07650, EC 4.1.1.86). Catalysed by L-2,4-diaminobutyrate decarboxylase: KW060_10740, KW060_10745.
* L-Threonine <=> Glycine. L-Threonine <=> Glycine + Acetaldehyde (R00751, EC 4.1.2.48). Catalysed by threonine aldolase: KW060_13010.
* Glycine <=> L-2-Amino-3-oxobutanoic acid. Acetyl-CoA + Glycine <=> CoA + L-2-Amino-3-oxobutanoic acid (R00371, EC 2.3.1.29). Catalysed by glycine C-acetyltransferase: KW060_00145.
* Glycine <=> Glyoxylate. Glycine + 2-Oxoglutarate <=> Glyoxylate + L-Glutamate (R00372, EC 2.6.1.44). Catalysed by alanine-glyoxylate transaminase / serine-glyoxylate transaminase / serine-pyruvate transaminase: KW060_03335.
* Glycine => 5-Aminolevulinate. Succinyl-CoA + Glycine <=> 5-Aminolevulinate + CoA + CO2 (R00830, EC 2.3.1.37). Catalysed by 5-aminolevulinate synthase: hemA (KW060_03955).
* Glycine <=> L-Allothreonine. L-Allothreonine <=> Glycine + Acetaldehyde (R06171, EC 4.1.2.48). Catalysed by threonine aldolase: KW060_13010.
* L-Threonine => 2-Oxobutanoate. L-Threonine <=> 2-Oxobutanoate + Ammonia (R00996, EC 4.3.1.19). Catalysed by threonine dehydratase: KW060_03700, KW060_03935, KW060_04830.
* L-Threonine => L-2-Amino-3-oxobutanoic acid. L-Threonine + NAD+ <=> L-2-Amino-3-oxobutanoic acid + NADH + H+ (R01465, EC 1.1.1.103). Catalysed by threonine 3-dehydrogenase: tdh (KW060_00140).
* L-Serine <=> Hydroxypyruvate. L-Serine + Pyruvate <=> Hydroxypyruvate + L-Alanine (R00585, EC 2.6.1.51). Catalysed by alanine-glyoxylate transaminase / serine-glyoxylate transaminase / serine-pyruvate transaminase: KW060_03335.
* L-Serine <=> Glycine. L-Serine + Glyoxylate <=> Hydroxypyruvate + Glycine (R00588, EC 2.6.1.45). Catalysed by alanine-glyoxylate transaminase / serine-glyoxylate transaminase / serine-pyruvate transaminase: KW060_03335.
* L-Serine <=> D-Serine (R00589, EC 5.1.1.10). Catalysed by amino-acid racemase: KW060_06365.
* L-Serine => Phosphatidylserine. CDP-diacylglycerol + L-Serine <=> CMP + Phosphatidylserine (R01800, EC 2.7.8.8). Catalysed by CDP-diacylglycerol---serine O-phosphatidyltransferase: pssA (KW060_05225).
* L-Serine => L-Tryptophan. L-Serine + Indoleglycerol phosphate <=> L-Tryptophan + D-Glyceraldehyde 3-phosphate + H2O (R02722, EC 4.2.1.20). Catalysed by tryptophan synthase alpha chain: trpA (KW060_02245); tryptophan synthase beta chain: trpB (KW060_02250).
* D-Glycerate => 2-Phospho-D-glycerate. D-Glycerate + ATP <=> 2-Phospho-D-glycerate + ADP (R08572, EC 2.7.1.165). Catalysed by glycerate 2-kinase: KW060_04940.
* 2-Phospho-D-glycerate <=> 3-Phospho-D-glycerate (R01518, EC 5.4.2.12). Catalysed by 2,3-bisphosphoglycerate-independent phosphoglycerate mutase: gpmI (KW060_14535).

Modules complete in this genome
* Serine biosynthesis, glycerate-3P => serine (M00020)
* Threonine biosynthesis, aspartate => homoserine => threonine (M00018)
* Glycine cleavage system (M00621)
